MapMan bin: Protein biosynthesis > translation initiation > eIF2A-eIF5B initiator tRNA carrier complex
Species: Lonicera japonica
Database: MapMan bin assignment (PLAZA 5.0)
Identifier: 17.4.3
Parent bin: Protein biosynthesis > translation initiation
Child terms with annotated genes: Protein biosynthesis > translation initiation > eIF2A-eIF5B initiator tRNA carrier complex > component eIF2A (1); Protein biosynthesis > translation initiation > eIF2A-eIF5B initiator tRNA carrier complex > Met-tRNA positioning component eIF5B (1)

Protein biosynthesis > translation initiation > eIF2A-eIF5B initiator tRNA carrier complex > component eIF2A (1):
- Lj4A14T50

Protein biosynthesis > translation initiation > eIF2A-eIF5B initiator tRNA carrier complex > Met-tRNA positioning component eIF5B (1):
Lj9C478T4
